# cell > division;DNA > synthesis/chromatin structure

Organism: Chlamydomonas reinhardtii
Source: MapMan bin assignment (MapMan 3, JGI v5.5)

Genes assigned to this bin (1):
- CHLRE_02g086650v5 (uncharacterized protein)

Parent bin: cell > division;DNA
